Organism: Liquorilactobacillus cacaonum DSM 21116. Proteins placed by automatic annotation (unreviewed entries).

Sub-pathway: XMP from xanthine
Step 1 of 1: xanthine phosphoribosyltransferase (EC 2.4.2.22). Genes: xpt (FC80_GL001454, A0A0R2CFM5)
  XMP + diphosphate = xanthine + 5-phospho-alpha-D-ribose 1-diphosphate [RHEA:10800]

Pathway: XMP biosynthesis via salvage pathway (purine metabolism) in Liquorilactobacillus cacaonum DSM 21116.
